Glycolysis in Tribolium castaneum

Class: Carbohydrate degradation. Proteins placed by automatic annotation (unreviewed entries).

Sub-pathway: D-glyceraldehyde 3-phosphate and glycerone phosphate from D-glucose
Step 1 of 4: hexokinase (EC 2.7.1.1); glucokinase (EC 2.7.1.2); mannokinase (EC 2.7.1.7). Genes: AUGUSTUS-3.0.2_00319 (TcasGA2_TC000319, D6WAX9), AUGUSTUS-3.0.2_00318 (TcasGA2_TC000318, D6WAY0)
  D-glucose + ATP = D-glucose 6-phosphate + ADP + H(+) [RHEA:17825]
  a D-hexose + ATP = a D-hexose 6-phosphate + ADP + H(+) [RHEA:22740]
  D-fructose + ATP = D-fructose 6-phosphate + ADP + H(+) [RHEA:16125]
  D-mannose + ATP = D-mannose 6-phosphate + ADP + H(+) [RHEA:11028]
Step 2 of 4: glucose-6-phosphate isomerase (EC 5.3.1.9). Genes: AUGUSTUS-3.0.2_30755 (TcasGA2_TC030755, D6WS20)
  alpha-D-glucose 6-phosphate = beta-D-fructose 6-phosphate [RHEA:11816]
Step 3 of 4: 6-phosphofructokinase (EC 2.7.1.11). Genes: AUGUSTUS-3.0.2_05855 (TcasGA2_TC005855, D6WVW6)
  beta-D-fructose 6-phosphate + ATP = beta-D-fructose 1,6-bisphosphate + ADP + H(+) [RHEA:16109]
Step 4 of 4: fructose-bisphosphate aldolase (EC 4.1.2.13). Genes: AUGUSTUS-3.0.2_14998 (TcasGA2_TC014998, D2A6E8)
  beta-D-fructose 1,6-bisphosphate = D-glyceraldehyde 3-phosphate + dihydroxyacetone phosphate [RHEA:14729]

Sub-pathway: D-glyceraldehyde 3-phosphate from glycerone phosphate
Step 1 of 1: triose-phosphate isomerase (EC 5.3.1.1). Genes: AUGUSTUS-3.0.2_07346 (TcasGA2_TC007346, D2A042)
  D-glyceraldehyde 3-phosphate = dihydroxyacetone phosphate [RHEA:18585]

Sub-pathway: pyruvate from D-glyceraldehyde 3-phosphate
Step 1 of 5: glyceraldehyde-3-phosphate dehydrogenase (phosphorylating) (EC 1.2.1.12); glyceraldehyde-3-phosphate dehydrogenase (NAD(P)(+)) (phosphorylating) (EC 1.2.1.59). Genes: AUGUSTUS-3.0.2_06170 (TcasGA2_TC006170, D6WV03), AUGUSTUS-3.0.2_05317 (TcasGA2_TC005317, D6WV87)
  D-glyceraldehyde 3-phosphate + phosphate + NAD(+) = (2R)-3-phospho-glyceroyl phosphate + NADH + H(+) [RHEA:10300]
Step 2 of 5: phosphoglycerate kinase (EC 2.7.2.3). Genes: AUGUSTUS-3.0.2_15540 (TcasGA2_TC015540, D2A5H8)
  (2R)-3-phosphoglycerate + ATP = (2R)-3-phospho-glyceroyl phosphate + ADP [RHEA:14801]
Step 5 of 5: pyruvate kinase (EC 2.7.1.40). Genes: AUGUSTUS-3.0.2_04884 (TcasGA2_TC004884, D6WCE5), AUGUSTUS-3.0.2_06530 (TcasGA2_TC006530, D6WXE6), AUGUSTUS-3.0.2_06543 (TcasGA2_TC006543, D6WXH3), AUGUSTUS-3.0.2_04380 (TcasGA2_TC004380, D6X528)
  pyruvate + ATP = phosphoenolpyruvate + ADP + H(+) [RHEA:18157]

Not placed at a step:
Other members. Genes: AUGUSTUS-3.0.2_12754 (TcasGA2_TC012754, D6X009), AUGUSTUS-3.0.2_11730 (TcasGA2_TC011730, D6X017), AUGUSTUS-3.0.2_11729 (TcasGA2_TC011729, D6X018)
